Organism: Halomonas huangheensis. Proteins placed by automatic annotation (unreviewed entries).

Sub-pathway: N(2)-acetyl-L-ornithine from L-glutamate
Step 1 of 4: amino-acid N-acetyltransferase (EC 2.3.1.1). Genes: argA (BJB45_01895, W1N315)
  L-glutamate + acetyl-CoA = N-acetyl-L-glutamate + CoA + H(+) [RHEA:24292]
Step 1 of 4: amino-acid N-acetyltransferase (EC 2.3.1.1); glutamate N-acetyltransferase (EC 2.3.1.35). Genes: argJ (BJB45_06185, W1N5D1)
  L-glutamate + acetyl-CoA = N-acetyl-L-glutamate + CoA + H(+) [RHEA:24292]
  N(2)-acetyl-L-ornithine + L-glutamate = N-acetyl-L-glutamate + L-ornithine [RHEA:15349]
Step 2 of 4: acetylglutamate kinase (EC 2.7.2.8). Genes: argB (BJB45_01060, W1N2K6)
  N-acetyl-L-glutamate + ATP = N-acetyl-L-glutamyl 5-phosphate + ADP [RHEA:14629]
Step 3 of 4: N-acetyl-gamma-glutamyl-phosphate reductase (EC 1.2.1.38). Genes: argC (BJB45_20510, W1N627)
  N-acetyl-L-glutamate 5-semialdehyde + phosphate + NADP(+) = N-acetyl-L-glutamyl 5-phosphate + NADPH + H(+) [RHEA:21588]
Step 4 of 4: acetylornithine transaminase (EC 2.6.1.11). Genes: argD (BJB45_10830, W1NA67)
  N(2)-acetyl-L-ornithine + 2-oxoglutarate = N-acetyl-L-glutamate 5-semialdehyde + L-glutamate [RHEA:18049]

Sub-pathway: carbamoyl phosphate from bicarbonate
Step 1 of 1: carbamoyl-phosphate synthase (glutamine-hydrolyzing) (EC 6.3.5.5). Genes: carA (BJB45_14875, W1N6J2)
  hydrogencarbonate + L-glutamine + 2 ATP + H2O = carbamoyl phosphate + L-glutamate + 2 ADP + phosphate + 2 H(+) [RHEA:18633]
  L-glutamine + H2O = L-glutamate + NH4(+) [RHEA:15889]
Step 1 of 1: carbamoyl-phosphate synthase (glutamine-hydrolyzing) (EC 6.3.5.5); carbamoyl-phosphate synthase (ammonia) (EC 6.3.4.16). Genes: carB (BJB45_14870, W1N7L3)
  hydrogencarbonate + L-glutamine + 2 ATP + H2O = carbamoyl phosphate + L-glutamate + 2 ADP + phosphate + 2 H(+) [RHEA:18633]
  hydrogencarbonate + NH4(+) + 2 ATP = carbamoyl phosphate + 2 ADP + phosphate + 2 H(+) [RHEA:18029]

Sub-pathway: L-arginine from L-ornithine and carbamoyl phosphate
Step 2 of 3: argininosuccinate synthase (EC 6.3.4.5). Genes: argG (BJB45_18740, W1NAN1)
  L-citrulline + L-aspartate + ATP = 2-(N(omega)-L-arginino)succinate + AMP + diphosphate + H(+) [RHEA:10932]
Step 3 of 3: argininosuccinate lyase (EC 4.3.2.1). Genes: argH (BJB45_15135, W1N6T8)
  2-(N(omega)-L-arginino)succinate = fumarate + L-arginine [RHEA:24020]

Pathway: L-arginine biosynthesis (amino-acid biosynthesis) in Halomonas huangheensis.
